# Cell wall organisation > cell wall proteins > hydroxyproline-rich glycoprotein activities > extensin activities > LRR-domain extensin

Organism: Gossypium hirsutum
Source: MapMan bin assignment (PLAZA 5.0)

Genes assigned to this bin (18):
- Gohir.A01G018900
- Gohir.D04G008000
- Gohir.D08G257850
- Gohir.D13G035500
- Gohir.D01G017500
- Gohir.A07G003950
- Gohir.D10G154700
- Gohir.D01G106366
- Gohir.A07G007500
- Gohir.A05G022050
- Gohir.A01G118000
- Gohir.A05G407600
- Gohir.A08G237250
- Gohir.D07G004400
- Gohir.D12G026400
- Gohir.D13G035600
- Gohir.A13G037200
- Gohir.A13G037300

Identifier: 21.4.1.3.2
Parent bin: Cell wall organisation > cell wall proteins > hydroxyproline-rich glycoprotein activities > extensin activities
